# Serotonergic synapse - Ursus maritimus (polar bear)
KEGG pathway umr04726
Organism: Ursus maritimus (polar bear) (Eukaryotes > Animals > Mammals > Carnivora)
Projected from a reference pathway through KEGG orthologs, so not all of it need apply to this organism.
Class: Organismal Systems > Nervous system

Serotonin (5-Hydroxytryptamine, 5-HT) is a monoamine neurotransmitter that plays important roles in physiological functions such as learning and memory, emotion, sleep, pain, motor function and endocrine secretion, as well as in pathological states including abnormal mood and cognition. Once released from presynaptic axonal terminals, 5-HT binds to receptors, which have been divided into 7 subfamilies on the basis of conserved structures and signaling mechanisms. These families include the ionotropic 5-HT3 receptors and G-protein-coupled 5-HT receptors, the 5-HT1 (Gi /Go -coupled), 5-HT2(Gq-coupled), 5-HT4/6/7 (Gs-coupled) and 5-HT5 receptors. Presynaptically localized 5-HT1B receptors are thought to be the autoreceptors that suppress excess 5-HT release. 5-HT's actions are terminated by transporter- mediated reuptake into neurons, leading to catabolism by monoamine oxidase.

Interactions and regulation (reference wiring, genes placed by orthology)
Calcium cation activates TRPC1.
Serotonin activates HTR2B/HTR2A/HTR2C.
HTR2B/HTR2A/HTR2C activates GNAQ.
GNAQ activates PLCB1 group (PLCB1, PLCB4, PLCB3, 103673552 [PLCB], 121099746 [PLCB]).
PLCB1 group activates D-myo-Inositol 1,4,5-trisphosphate.
D-myo-Inositol 1,4,5-trisphosphate activates ITPR1/ITPR2/ITPR3.
Serotonin activates HTR3A group (HTR3A, HTR3B, 103676087 [HTR3], 103676088 [HTR3], 103676187 [HTR3], 103676188 [HTR3]), HTR4/HTR6/HTR7, HTR1B group (HTR1B, HTR1E, HTR1A, HTR1D, HTR1F) and HTR5A/121106397 [HTR5].
HTR2B/HTR2A/HTR2C activates CACNA1C group (CACNA1C, CACNA1D, CACNA1F, CACNA1S).
GNAQ activates PLA2G4A group (PLA2G4A, PLA2G4E, PLA2G4F, PLA2G4D).
HTR5A/121106397 [HTR5] activates GNAI1 group (GNAI1, GNAI2, GNAI3, GNAO1, GNB1, GNB2, GNB3, GNB4, GNB5, GNG2, GNG3, GNG4, GNG5, GNG7, GNG8, GNG10, GNG12, GNG14, GNG13, GNGT2, 103663361 [GNG10], 103658734 [GNG11], 103658731 [GNGT1]).
GNAI1 group activates PLCB1 group and KCNJ3 group (KCNJ3, KCNJ6, KCNJ9, KCNJ5).
GNAI1 group inhibits CACNA1A/CACNA1B and ADCY5.
HTR1B group activates GNAI1 group.
HTR4/HTR6/HTR7 activates 103670935 [GNAS]/103670936 [GNAS].
103670935 [GNAS]/103670936 [GNAS] activates ADCY5.
Diacylglycerol activates PRKCA/PRKCB/PRKCG.
Calcium cation activates PRKCA/PRKCB/PRKCG.
PTGS1/PTGS2 indirectly inhibits ADCY5.
PRKCA/PRKCB/PRKCG inhibits CASP3.
Calcium cation indirectly activates HRAS group (HRAS, KRAS, NRAS, 103669173 [HRAS]) and DUSP1.
DUSP1 inhibits MAPK3/MAPK1 by dephosphorylation.
MAPK3/MAPK1 activates PRKCA/PRKCB/PRKCG.
HRAS group activates ARAF/BRAF/RAF1.
ARAF/BRAF/RAF1 activates MAP2K1.
MAP2K1 activates MAPK3/MAPK1 by phosphorylation.
RAPGEF3 activates 3',5'-Cyclic AMP.
3',5'-Cyclic AMP activates PRKACB/PRKACA.

Genes
GNB3 (103656186): guanine nucleotide-binding protein G(I)/G(S)/G(T) subunit beta-3 [K07825]
TPH2 (103656892): tryptophan 5-hydroxylase 2 [K00502; EC 1.14.16.4]
GNG8 (103657071): guanine nucleotide-binding protein G(I)/G(S)/G(O) subunit gamma-8 [K04544]
HTR1B (103657404): 5-hydroxytryptamine receptor 1B [K04153]
SLC18A2 (103657567): synaptic vesicular amine transporter [K08155]
CACNA1S (103657769): voltage-dependent L-type calcium channel subunit alpha-1S [K04857]
MAPK3 (103657827): mitogen-activated protein kinase 3 isoform X1 [K04371; EC 2.7.11.24]
103658731: guanine nucleotide-binding protein G(T) subunit gamma-T1 [K04548]
103658734: guanine nucleotide-binding protein G(I)/G(S)/G(O) subunit gamma-11 [K04546]
GNAI1 (103658775): guanine nucleotide-binding protein G(i) subunit alpha-1 [K04630]
KCNJ3 (103659471): G protein-activated inward rectifier potassium channel 1 isoform X1 [K04997]
103659697: cytochrome P450 2C23-like [K07413; EC 1.14.14.1]
HTR1E (103659720): 5-hydroxytryptamine receptor 1E [K04153]
ALOX15 (103660453): polyunsaturated fatty acid lipoxygenase ALOX15 [K00460; EC 1.13.11.33]
ALOX12 (103660455): polyunsaturated fatty acid lipoxygenase ALOX12 isoform X1 [K00458; EC 1.13.11.31]
ALOX15B (103660486): polyunsaturated fatty acid lipoxygenase ALOX15B [K08022; EC 1.13.11.33, 1.13.11.-]
ALOX12B (103660487): arachidonate 12-lipoxygenase, 12R-type [K08021; EC 1.13.11.-]
GNGT2 (103660550): guanine nucleotide-binding protein G(I)/G(S)/G(O) subunit gamma-T2 [K04549]
KCNJ5 (103660668): G protein-activated inward rectifier potassium channel 4 [K04999]
HTR5A (103660931): 5-hydroxytryptamine receptor 5A [K04161]
GNG4 (103661898): guanine nucleotide-binding protein G(I)/G(S)/G(O) subunit gamma-4 [K04541]
HTR3A (103662522): LOW QUALITY PROTEIN: 5-hydroxytryptamine receptor 3A [K04819]
HTR3B (103662523): 5-hydroxytryptamine receptor 3B [K04819]
HTR2B (103662679): 5-hydroxytryptamine receptor 2B [K04157]
PRKACB (103662972): cAMP-dependent protein kinase catalytic subunit beta isoform X1 [K04345; EC 2.7.11.11]
GNG12 (103663028): guanine nucleotide-binding protein G(I)/G(S)/G(O) subunit gamma-12 [K04347]
103663082: cytochrome P450 2J2 [K07418; EC 1.14.14.1, 1.14.14.73, 1.14.14.74, 1.14.14.75]
GNG5 (103663109): guanine nucleotide-binding protein G(I)/G(S)/G(O) subunit gamma-5 [K04542]
GNAQ (103663281): guanine nucleotide-binding protein G(q) subunit alpha [K04634]
103663361: guanine nucleotide-binding protein G(I)/G(S)/G(O) subunit gamma-10 [K04545]
HTR1A (103663640): 5-hydroxytryptamine receptor 1A [K04153]
ARAF (103664348): serine/threonine-protein kinase A-Raf [K08845; EC 2.7.11.1]
DUSP1 (103664491): dual specificity protein phosphatase 1 [K21278; EC 3.1.3.16, 3.1.3.48]
GABRB2 (103664518): gamma-aminobutyric acid receptor subunit beta-2 isoform X1 [K05181]
HTR4 (103664829): 5-hydroxytryptamine receptor 4 [K04160]
KRAS (103665244): GTPase KRas isoform X1 [K07827]
ITPR2 (103665275): inositol 1,4,5-trisphosphate receptor type 2 [K04959]
ITPR3 (103665553): inositol 1,4,5-trisphosphate receptor type 3 [K04960]
PRKCA (103665907): protein kinase C alpha type isoform X1 [K02677; EC 2.7.11.13]
HTR1D (103666567): 5-hydroxytryptamine receptor 1D [K04153]
HTR6 (103666599): 5-hydroxytryptamine receptor 6 [K04162]
SLC6A4 (103667200): sodium-dependent serotonin transporter isoform X1 [K05037]
CACNA1F (103667625): voltage-dependent L-type calcium channel subunit alpha-1F isoform X1 [K04853]
ALOX5 (103668062): polyunsaturated fatty acid 5-lipoxygenase [K00461; EC 1.13.11.34]
HTR7 (103668075): 5-hydroxytryptamine receptor 7 isoform X1 [K04163]
GNG13 (103668461): guanine nucleotide-binding protein G(I)/G(S)/G(O) subunit gamma-13 [K04547]
PLA2G4A (103668635): cytosolic phospholipase A2 isoform X1 [K16342; EC 3.1.1.4]
PTGS2 (103668648): prostaglandin G/H synthase 2 [K11987; EC 1.14.99.1]
PRKCB (103668895): LOW QUALITY PROTEIN: protein kinase C beta type [K19662; EC 2.7.11.13]
BRAF (103669103): serine/threonine-protein kinase B-raf isoform X1 [K04365; EC 2.7.11.1]
103669173: LOW QUALITY PROTEIN: GTPase HRas-like [K02833]
MAPK1 (103669286): mitogen-activated protein kinase 1 [K04371; EC 2.7.11.24]
NRAS (103669422): GTPase NRas [K07828]
RAF1 (103669540): RAF proto-oncogene serine/threonine-protein kinase isoform X1 [K04366; EC 2.7.11.1]
ITPR1 (103669597): inositol 1,4,5-trisphosphate receptor type 1 [K04958]
GNB2 (103670041): guanine nucleotide-binding protein G(I)/G(S)/G(T) subunit beta-2 [K04537]
PTGS1 (103670355): prostaglandin G/H synthase 1 isoform X1 [K00509; EC 1.14.99.1]
103670744: cytochrome P450 4X1 isoform X1 [K07428; EC 1.14.14.1]
103670756: cytochrome P450 2C21 [K07413; EC 1.14.14.1]
103670935: guanine nucleotide-binding protein G(s) subunit alpha [K04632]
103670936: guanine nucleotide-binding protein G(s) subunit alpha [K04632]
HRAS (103671035): GTPase HRas isoform X3 [K02833]
GABRB1 (103672704): gamma-aminobutyric acid receptor subunit beta-1 isoform X1 [K05181]
GNG2 (103672837): guanine nucleotide-binding protein G(I)/G(S)/G(O) subunit gamma-2 [K07826]
PRKCG (103672914): protein kinase C gamma type [K19663; EC 2.7.11.13]
APP (103673071): amyloid-beta A4 protein isoform X1 [K04520]
KCNJ6 (103673159): G protein-activated inward rectifier potassium channel 2 [K05000]
PLA2G4E (103673432): cytosolic phospholipase A2 epsilon [K16342; EC 3.1.1.4]
PLA2G4F (103673531): cytosolic phospholipase A2 zeta [K16342; EC 3.1.1.4]
PLA2G4D (103673532): cytosolic phospholipase A2 delta [K16342; EC 3.1.1.4]
103673552: 1-phosphatidylinositol 4,5-bisphosphate phosphodiesterase beta-2 [K05858; EC 3.1.4.11]
GNAO1 (103673898): guanine nucleotide-binding protein G(o) subunit alpha isoform X1 [K04534]
103674066: cytochrome P450 2D15 [K07414; EC 1.14.14.1]
PLCB1 (103674425): 1-phosphatidylinositol 4,5-bisphosphate phosphodiesterase beta-1 isoform X1 [K05858; EC 3.1.4.11]
PLCB4 (103674426): 1-phosphatidylinositol 4,5-bisphosphate phosphodiesterase beta-4 [K05858; EC 3.1.4.11]
DDC (103674553): aromatic-L-amino-acid decarboxylase [K01593; EC 4.1.1.28, 4.1.1.105]
CACNA1D (103674739): voltage-dependent L-type calcium channel subunit alpha-1D isoform X1 [K04851]
GNAI2 (103674803): guanine nucleotide-binding protein G(i) subunit alpha-2 [K04630]
GNAI3 (103675000): guanine nucleotide-binding protein G(i) subunit alpha-3 [K04630]
CACNA1B (103675324): voltage-dependent N-type calcium channel subunit alpha-1B isoform X1 [K04849]
HTR1F (103675496): 5-hydroxytryptamine receptor 1F [K04153]
RAPGEF3 (103675595): rap guanine nucleotide exchange factor 3 [K08014]
CACNA1C (103675706): voltage-dependent L-type calcium channel subunit alpha-1C isoform X1 [K04850]
103676087: 5-hydroxytryptamine receptor 3 [K04819]
103676088: 5-hydroxytryptamine receptor 3 [K04819]
GNB4 (103676121): guanine nucleotide-binding protein subunit beta-4 isoform X1 [K04538]
103676187: 5-hydroxytryptamine receptor 3 [K04819]
103676188: 5-hydroxytryptamine receptor 3 [K04819]
KCND2 (103676597): potassium voltage-gated channel subfamily D member 2 [K04892]
SLC18A1 (103676704): chromaffin granule amine transporter [K08155]
GNB5 (103676755): guanine nucleotide-binding protein subunit beta-5 isoform X1 [K04539]
GABRB3 (103677084): gamma-aminobutyric acid receptor subunit beta-3 isoform X3 [K05181]
HTR2A (103677593): 5-hydroxytryptamine receptor 2A isoform X1 [K04157]
GNG3 (103678196): guanine nucleotide-binding protein G(I)/G(S)/G(O) subunit gamma-3 [K04540]
GNG10 (103678657): guanine nucleotide-binding protein G(I)/G(S)/G(O) subunit gamma-10 [K04545]
ADCY5 (103678826): adenylate cyclase type 5 [K08045; EC 4.6.1.1]
MAP2K1 (103679064): dual specificity mitogen-activated protein kinase kinase 1 [K04368; EC 2.7.12.2]
MAOB (103679199): amine oxidase [flavin-containing] B isoform X2 [K00274; EC 1.4.3.4]
103679200: amine oxidase [flavin-containing] A [K00274; EC 1.4.3.4]
TPH1 (103679407): tryptophan 5-hydroxylase 1 [K00502; EC 1.14.16.4]
PLCB3 (103679549): 1-phosphatidylinositol 4,5-bisphosphate phosphodiesterase beta-3 [K05858; EC 3.1.4.11]
HTR2C (103679732): 5-hydroxytryptamine receptor 2C [K04157]
KCNN2 (103679964): small conductance calcium-activated potassium channel protein 2 [K04943]
CASP3 (103680991): caspase-3 isoform X1 [K02187; EC 3.4.22.56]
TRPC1 (103681573): short transient receptor potential channel 1 isoform X2 [K04964]
GNG7 (103681653): guanine nucleotide-binding protein G(I)/G(S)/G(O) subunit gamma-7 [K04543]
GNB1 (103682042): guanine nucleotide-binding protein G(I)/G(S)/G(T) subunit beta-1 [K04536]
GNG14 (103682158): putative guanine nucleotide-binding protein G(I)/G(S)/G(O) subunit gamma-14 isoform X1 [K04347]
PRKACA (103682183): cAMP-dependent protein kinase catalytic subunit alpha [K04345; EC 2.7.11.11]
CACNA1A (103682191): voltage-dependent P/Q-type calcium channel subunit alpha-1A isoform X1 [K04344]
121099746: 1-phosphatidylinositol 4,5-bisphosphate phosphodiesterase beta-2 isoform X1 [K05858; EC 3.1.4.11]
KCNJ9 (121103962): G protein-activated inward rectifier potassium channel 3 [K05002]
121106397: 5-hydroxytryptamine receptor 5B [K04161]

Compounds on the reference map, across all species
Calcium cation; L-Tryptophan; Diacylglycerol; Arachidonate; Potassium cation; Prostaglandin H2; 3',5'-Cyclic AMP; Prostaglandin E2; Prostaglandin F2alpha; 5-Hydroxy-L-tryptophan; Prostaglandin D2; Serotonin; Leukotriene A4; D-myo-Inositol 1,4,5-trisphosphate; Sodium cation; Leukotriene B4; Leukotriene C4; Thromboxane A2; 8(R)-HPETE; 5(S)-HPETE; 5-Hydroxyindoleacetate; Prostaglandin A2; Prostaglandin B2; Prostaglandin C2; Prostaglandin G2; Prostaglandin J2; Thromboxane B2; 11-Dehydro-thromboxane B2; 12(S)-HPETE; 15(S)-HPETE; 5,6-EET; 8,9-EET; 11,12-EET; 14,15-EET; 5,6-DHET; 8,9-DHET; 11,12-DHET; 14,15-DHET; 12(R)-HPETE; 11(R)-HPETE; 9(S)-HPETE; 8(S)-HPETE

Related pathways
Tryptophan metabolism; Arachidonic acid metabolism; Calcium signaling pathway; Synaptic vesicle cycle; Bile secretion
